Organism: Lysinibacillus telephonicus. Proteins placed by automatic annotation (unreviewed entries).

Sub-pathway: L-valine from pyruvate
Step 1 of 4: acetolactate synthase (EC 2.2.1.6). Genes: ilvN (EKG35_01285, A0A3S0JU71), ilvB (EKG35_01290, A0A3S0QXX8)
  2 pyruvate + H(+) = (2S)-2-acetolactate + CO2 [RHEA:25249]
Step 2 of 4: ketol-acid reductoisomerase (NADP(+)) (EC 1.1.1.86); ketol-acid reductoisomerase [NAD(P)(+)] (EC 1.1.1.383). Genes: ilvC (EKG35_01280, A0A431UX14)
  (2R)-2,3-dihydroxy-3-methylbutanoate + NADP(+) = (2S)-2-acetolactate + NADPH + H(+) [RHEA:22068]
  (2R,3R)-2,3-dihydroxy-3-methylpentanoate + NADP(+) = (S)-2-ethyl-2-hydroxy-3-oxobutanoate + NADPH + H(+) [RHEA:13493]
Step 3 of 4: dihydroxy-acid dehydratase (EC 4.2.1.9). Genes: ilvD (EKG35_01295, A0A3S0I460)
  (2R)-2,3-dihydroxy-3-methylbutanoate = 3-methyl-2-oxobutanoate + H2O [RHEA:24809]
  (2R,3R)-2,3-dihydroxy-3-methylpentanoate = (S)-3-methyl-2-oxopentanoate + H2O [RHEA:27694]
Step 4 of 4: branched-chain-amino-acid transaminase (EC 2.6.1.42). Genes: EKG35_01835 (A0A3S0HQ07)
  L-isoleucine + 2-oxoglutarate = (S)-3-methyl-2-oxopentanoate + L-glutamate [RHEA:24801]
  L-valine + 2-oxoglutarate = 3-methyl-2-oxobutanoate + L-glutamate [RHEA:24813]
  L-leucine + 2-oxoglutarate = 4-methyl-2-oxopentanoate + L-glutamate [RHEA:18321]

Pathway: L-valine biosynthesis (amino-acid biosynthesis) in Lysinibacillus telephonicus.
